Methylerythritol phosphate pathway

Organism: Prunus avium
Source: Plant Reactome R-PAV-1119464; GO: isopentenyl diphosphate biosynthetic process, methylerythritol phosphate pathway (GO:0019288)

Inferred computationally, by protein orthology, from the curated rice pathway; names of forms and residue numbers follow that pathway's proteins.

Part of: Cofactor biosyntheses

Steps, following the curated links (steps without a link are placed after those that make their inputs):

Reaction 1: 1-deoxy-D-xylulose-5-phosphate synthase
Equation: GA3P + PYR → 1-deoxy-D-xylulose 5-phosphate + CO2
Compartment: plastid stroma
Catalysed by: 1-deoxy-D-xylulose-5-phosphate synthase, 1-deoxy-D-xylulose-5-phosphate synthase activity (EC 2.2.1.7)
Where:
  GA3P = D-glyceraldehyde 3-phosphate(2-)
  PYR = pyruvate
  1-deoxy-D-xylulose-5-phosphate synthase = any of Pav_sc0000290.1_g240.1.mk, Pav_sc0001623.1_g170.1.mk

Reaction 2: 2-C-methyl-D-erythritol-4-phosphate+NADP+->1-deoxy-D-xylulose 5-phosphate+NADPH
Equation: 1-deoxy-D-xylulose 5-phosphate + NADPH → 2-C-methyl-D-erythritol-4-phosphate + NADP+
Compartment: plastid stroma
Catalysed by: Pav_sc0001309.1_g830.1.mk, 1-deoxy-D-xylulose-5-phosphate reductoisomerase activity (EC 1.1.1.267)
Where:
  2-C-methyl-D-erythritol-4-phosphate = 2-C-methyl-D-erythritol 4-(dihydrogen phosphate)
Follows, from another pathway: 1-deoxy-D-xylulose-5-phosphate synthase (in Pyridoxal 5'-phosphate biosynthesis)

Reaction 3: 4-(cytidine 5'-diphospho)-2-C-methyl-D-erythritol kinase
Equation: 4-(cytidine 5'-diphospho)-2-C-methyl-D-erythritol + ATP → 2-phospho-4-(cytidine 5'-diphospho)-2-C-methyl-D-erythritol + ADP
Compartment: plastid stroma
Catalysed by: LOC110755790, 4-(cytidine 5'-diphospho)-2-C-methyl-D-erythritol kinase activity (EC 2.7.1.148)
Where:
  4-(cytidine 5'-diphospho)-2-C-methyl-D-erythritol = 4-CDP-2-C-methyl-D-erythritol
  2-phospho-4-(cytidine 5'-diphospho)-2-C-methyl-D-erythritol = 4-CDP-2-C-methyl-D-erythritol 2-phosphate
Leads to: step 4

Reaction 4: 2-C-methyl-D-erythritol 2,4-cyclodiphosphate synthase
Equation: 2-phospho-4-(cytidine 5'-diphospho)-2-C-methyl-D-erythritol → 2-C-methyl-D-erythritol-2,4-cyclodiphosphate + cytidine 5'-monophosphate
Compartment: plastid stroma
Catalysed by: Pav_sc0000886.1_g700.1.mk, 2-C-methyl-D-erythritol 2,4-cyclodiphosphate synthase activity (EC 4.6.1.12)
Where:
  2-C-methyl-D-erythritol-2,4-cyclodiphosphate = 2-C-methyl-D-erythritol 2,4-cyclic diphosphate

Reaction 5: 1-hydroxy-2-methyl-2-(E)-butenyl 4-diphosphate+NAD(P)H+H+->delta3-isopentenyl-PP+NAD(P)++H2O
Equation: 1-hydroxy-2-methyl-2-(E)-butenyl 4-diphosphate + NAD(P)H + H+ → IPPP + H2O + NAD(P)+
Compartment: plastid stroma
Catalysed by: Pav_sc0000544.1_g340.1.mk, 4-hydroxy-3-methylbut-2-enyl diphosphate reductase activity (EC 1.17.7.4)
Where:
  1-hydroxy-2-methyl-2-(E)-butenyl 4-diphosphate = (2E)-4-hydroxy-3-methylbut-2-en-1-yl diphosphate
  NAD(P)H = any of NADH, NADPH
  IPPP = isopentenyl diphosphate(3-)
  NAD(P)+ = any of NAD+, NADP+
Leads to: step 6
Leads on, in another pathway, to: isopentenyl-diphosphate delta-isomerase (in Mevalonate pathway)

Reaction 6: Isopentenyl-diphosphate delta-isomerase
Equation: IPPP → DMAPP
Compartment: plastid stroma
Where:
  DMAPP = prenyl diphosphate
Follows, from another pathway: diphosphomevalonate decarboxylase (in Mevalonate pathway)

Reaction 7: 1-hydroxy-2-methyl-2-(E)-butenyl 4-diphosphate+NAD(P)H+H+->dimethylallyl-PP+NAD(P)++H2O
Equation: 1-hydroxy-2-methyl-2-(E)-butenyl 4-diphosphate + NAD(P)H + H+ → DMAPP + NAD(P)+ + H2O
Compartment: plastid stroma
Catalysed by: Pav_sc0000544.1_g340.1.mk, 4-hydroxy-3-methylbut-2-enyl diphosphate reductase activity (EC 1.17.7.4)

Members (6): LOC110755790, Pav_sc0000290.1_g240.1.mk, Pav_sc0000544.1_g340.1.mk, Pav_sc0000886.1_g700.1.mk, Pav_sc0001309.1_g830.1.mk, Pav_sc0001623.1_g170.1.mk